Organism: Fluviispira multicolorata. Proteins placed by automatic annotation (unreviewed entries).

Sub-pathway: malonyl-CoA from acetyl-CoA
Step 1 of 1: biotin carboxylase (EC 6.3.4.14). Genes: accC (GCL57_12505, A0A833JBG4), accC (GCL57_02120, A0A833JHH5)
  N(6)-biotinyl-L-lysyl-[protein] + hydrogencarbonate + ATP = N(6)-carboxybiotinyl-L-lysyl-[protein] + ADP + phosphate + H(+) [RHEA:13501]
Step 1 of 1: acetyl-CoA carboxytransferase (EC 2.1.3.15). Genes: accD (GCL57_06795, A0A833JDA3), accA (GCL57_08050, A0A833JFD4)
  N(6)-carboxybiotinyl-L-lysyl-[protein] + acetyl-CoA = N(6)-biotinyl-L-lysyl-[protein] + malonyl-CoA [RHEA:54728]

Pathway: malonyl-CoA biosynthesis (lipid metabolism) in Fluviispira multicolorata.
